Bile acid metabolism in Bifidobacterium animalis RH
Subsystem of AGORA2 Bifidobacterium animalis RH, a genome-scale metabolic model of Bifidobacterium animalis RH, version 2.01. It holds 7 reactions.

1. Glycochenodeoxycholate hydrolysis by bile salt hydrolase (EC 3.5.1.24) (GCDCHOLBHSe)
   glycochenodeoxycholate + H2O → chenodeoxycholate + Glycine + H+  (extracellular space)

2. Glycocholate hydrolysis by bile salt hydrolase (EC 3.5.1.24) (GCHOLBHSe)
   glycocholate + H2O → Cholate + Glycine + H+  (extracellular space)

3. Glycodeoxycholate hydrolysis by bile salt hydrolase (EC 3.5.1.24) (GDCABSHe)
   Glycodeoxycholic Acid + H2O → deoxycholic acid + Glycine + H+  (extracellular space)

4. Taurochenodeoxycholate hydrolysis by bile salt hydrolase (EC 3.5.1.24, EC 3.5.1.74) (TCDCHOLBHSe)
   H2O + taurochenodeoxycholate → chenodeoxycholate + H+ + Taurine  (extracellular space)

5. Taurocholate hydrolysis by bile salt hydrolase (EC 3.5.1.24) (TCHOLBHSe)
   H2O + taurocholate → Cholate + H+ + Taurine  (extracellular space)

6. Taurodeoxycholate hydrolysis by bile salt hydrolase (EC 3.5.1.24) (TDCABSHe)
   H2O + Taurodeoxycholic acid → deoxycholic acid + Taurine  (extracellular space)

7. Taurolithocholate hydrolysis by bile salt hydrolase (EC 3.5.1.24) (TLCABSHe)
   taurolithocholate + H2O → lithocholate + Taurine  (extracellular space)